# Pseudomonas syringae StP26

Carbohydrate-active enzymes of this genome, by CAZy family (locus or protein name [GenBank protein]).
Taxonomy ID: 317
Lineage: cellular organisms; Bacteria; Pseudomonadati; Pseudomonadota; Gammaproteobacteria; Pseudomonadales; Pseudomonadaceae; Pseudomonas; group; Pseudomonas syringae group genomosp. 1; Pseudomonas syringae
Glycoside Hydrolases (GH) in 42 proteins; GlycosylTransferases (GT) in 51 proteins; Polysaccharide Lyases (PL) in 7 proteins; Carbohydrate Esterases (CE) in 2 proteins; Auxiliary Activitys (AA) in 1 proteins; Carbohydrate-Binding Modules (CBM) in 9 proteins

GH1 (1): KLC09_04075 [QWB07689.1]
GH3 (5): KLC09_22855 (BglX) [QWB06422.1]; KLC09_08525 [QWB09323.1]; KLC09_00725 (NagZ) [QWB07090.1]; KLC09_01420 [QWB07221.1]; KLC09_02065 [QWB07335.1]
GH10 (1): KLC09_20260 [QWB05948.1]
GH13 (4): KLC09_02270 [QWB07372.1]; KLC09_04990 (TreS) [QWB07860.1]; KLC09_04995 [QWB07861.1]; KLC09_03780 (TreS) [QWB07636.1]
GH15 (2): KLC09_06010 [QWB08048.1]; KLC09_02315 [QWB07381.1]
GH17+GT2 (1): KLC09_10230 [QWB08838.1]
GH18+CBM12 (1): KLC09_18935 [QWB05706.1]
GH19 (1): KLC09_19860 [QWB05880.1]
GH23 (4): KLC09_10540 (MltF) [QWB09341.1]; KLC09_10945 [QWB08971.1]; KLC09_07070 [QWB08254.1]; KLC09_00660 [QWB07077.1]
GH23+CBM50+CBM50+CBM50 (1): KLC09_08625 [QWB08545.1]
GH24 (1): KLC09_18150 [QWB05558.1]
GH32 (1): KLC09_13220 [QWB04647.1]
GH33 (1): KLC09_23865 [QWB06613.1]
GH39 (1): KLC09_00605 [QWB07066.1]
GH68 (2): KLC09_13250 [QWB04652.1]; KLC09_06860 [QWB08213.1]
GH73 (1): KLC09_23680 (FlgJ) [QWB06577.1]
GH77 (1): KLC09_02275 (MalQ) [QWB07373.1]
GH102 (1): KLC09_12520 [QWB04516.1]
GH103 (2): KLC09_20940 (MltB) [QWB06076.1]; KLC09_20970 [QWB06082.1]
GH128 (1): KLC09_02080 [QWB07337.1]
GH186 (2): KLC09_17215 [QWB05390.1]; KLC09_15140 [QWB04999.1]
GHnc (4): KLC09_13105 [QWB09364.1]; KLC09_02810 [QWB07469.1]; KLC09_09175 (MltG) [QWB08644.1]; KLC09_20945 [QWB06077.1]
GT2 (14): KLC09_23660 [QWB06573.1]; KLC09_14850 [QWB04942.1]; KLC09_15135 (MdoH) [QWB04998.1]; KLC09_17110 [QWB05370.1]; KLC09_01025 [QWB07150.1]; KLC09_04125 (ArnC) [QWB07698.1]; KLC09_11185 [QWB09018.1]; KLC09_12260 [QWB09221.1]; KLC09_02240 [QWB07367.1]; KLC09_11585 (Alg8) [QWB09351.1]; KLC09_01005 [QWB07146.1]; KLC09_06680 [QWB08177.1]; KLC09_12325 [QWB09358.1]; KLC09_12265 [QWB09222.1]
GT2+GT2 (1): KLC09_23665 [QWB06574.1]
GT4 (12): KLC09_14395 [QWB04857.1]; KLC09_14360 [QWB04850.1]; KLC09_12360 [QWB09240.1]; KLC09_00600 [QWB07065.1]; KLC09_00995 [QWB07144.1]; KLC09_01000 [QWB07145.1]; KLC09_11855 [QWB09144.1]; KLC09_04065 [QWB07687.1]; KLC09_00610 [QWB07067.1]; KLC09_00595 [QWB07064.1]; KLC09_12230 [QWB09216.1]; KLC09_00990 [QWB07143.1]
GT4+GT4 (1): KLC09_12330 [QWB09234.1]
GT5 (1): KLC09_02285 (GlgA) [QWB07375.1]
GT9 (2): KLC09_14400 (WaaC) [QWB04858.1]; KLC09_14405 (WaaF) [QWB04859.1]
GT19 (1): KLC09_10110 (LpxB) [QWB08814.1]
GT28 (1): KLC09_22280 (MurG) [QWB06313.1]
GT30 (1): KLC09_14295 (WaaA) [QWB04837.1]
GT32 (2): KLC09_22610 [QWB06376.1]; KLC09_11640 [QWB09104.1]
GT35 (1): KLC09_15155 [QWB05002.1]
GT51 (4): KLC09_20820 (PbpC) [QWB06054.1]; KLC09_12770 (MrcB) [QWB04559.1]; KLC09_15010 [QWB04974.1]; KLC09_19090 (MtgA) [QWB05736.1]
GT73 (1): KLC09_04960 [QWB07854.1]
GT83 (1): KLC09_04110 (ArnT) [QWB07695.1]
GT104 (1): KLC09_24530 (EarP) [QWB06734.1]
GT119 (2): KLC09_22275 (FtsW) [QWB09452.1]; KLC09_20935 (RodA) [QWB09433.1]
GTnc (4): KLC09_23795 [QWB06599.1]; KLC09_14345 [QWB04847.1]; KLC09_11760 [QWB09126.1]; KLC09_05230 [QWB07907.1]
PL1 (2): KLC09_22890 [QWB06427.1]; KLC09_25510 [QWB06910.1]
PL3 (1): KLC09_10970 [QWB08976.1]
PL5 (1): KLC09_11615 [QWB09099.1]
PL7 (2): KLC09_14465 [QWB04870.1]; KLC09_00265 [QWB07003.1]
PL9 (1): KLC09_12695 [QWB04550.1]
CE4 (1): KLC09_08355 (PuuE) [QWB08496.1]
CE11 (1): KLC09_22310 [QWB06319.1]
AA10 (1): KLC09_03590 [QWB07606.1]
CBM48+GH13 (3): KLC09_02280 (TreZ) [QWB07374.1]; KLC09_04985 (GlgB) [QWB07859.1]; KLC09_02260 (GlgX) [QWB09265.1]
CBM50 (4): KLC09_16905 [QWB05332.1]; KLC09_14155 [QWB04810.1]; KLC09_17885 (LysM) [QWB05510.1]; KLC09_10025 [QWB08799.1]